glycogen metabolic pathway
Chlorocebus sabaeus, Rat Genome Database Pathway Ontology annotations

Those metabolic reactions involved in the synthesis, utilization and/or degradation of glycogen, a highly branched polysaccharide that constitutes the major form of glucose storage in the cell.

Identifier: PW:0000533
Parent terms: is a carbohydrate metabolic pathway
Child terms with annotated genes: glycogen biosynthetic pathway (18); glycogen degradation pathway (23)
Evidence codes: ISO sequence orthology

Genes annotated directly (4):
- GCK (glucokinase): ISO PMID:14627435
- GCKR (glucokinase regulator): ISO PMID:14627435
- GYS2 (glycogen synthase 2): ISO PMID:15138155
- PYGL (glycogen phosphorylase L): ISO PMID:15138155

Further genes annotated to more specific terms (27):
- AGL (amylo-alpha-1,6-glucosidase and 4-alpha-glucanotransferase)
- CALM1 (calmodulin 1)
- CALM2 (calmodulin 2)
- CALM3 (calmodulin 3)
- GBE1 (1,4-alpha-glucan branching enzyme 1)
- GSK3A (glycogen synthase kinase 3 alpha)
- GSK3B (glycogen synthase kinase 3 beta)
- GYG1 (glycogenin 1)
- GYS1 (glycogen synthase 1)
- PGM1 (phosphoglucomutase 1)
- PGM2 (phosphoglucomutase 2)
- PGM3 (phosphoglucomutase 3)
- PHKA1 (phosphorylase kinase regulatory subunit alpha 1)
- PHKA2 (phosphorylase kinase regulatory subunit alpha 2)
- PHKB (phosphorylase kinase regulatory subunit beta)
- PHKG1 (phosphorylase kinase catalytic subunit gamma 1)
- PHKG2 (phosphorylase kinase catalytic subunit gamma 2)
- PPP1CA (protein phosphatase 1 catalytic subunit alpha)
- PPP1CB (protein phosphatase 1 catalytic subunit beta)
- PPP1CC (protein phosphatase 1 catalytic subunit gamma)
- PPP1R3A (protein phosphatase 1 regulatory subunit 3A)
- PPP1R3B (protein phosphatase 1 regulatory subunit 3B)
- PPP1R3C (protein phosphatase 1 regulatory subunit 3C)
- PPP1R3D (protein phosphatase 1 regulatory subunit 3D)
- PPP1R3E (protein phosphatase 1 regulatory subunit 3E)
- PYGB (glycogen phosphorylase B)
- PYGM (glycogen phosphorylase, muscle associated)
